MapMan bin: Protein homeostasis > ubiquitin-proteasome system > 26S proteasome > 19S regulatory particle > ATPase components
Species: Chara braunii
Database: MapMan bin assignment (PLAZA 5.0)
Identifier: 19.2.5.2.1
Parent bin: Protein homeostasis > ubiquitin-proteasome system > 26S proteasome > 19S regulatory particle
Child terms with annotated genes: Protein homeostasis > ubiquitin-proteasome system > 26S proteasome > 19S regulatory particle > ATPase components > regulatory component RPT1 (1); Protein homeostasis > ubiquitin-proteasome system > 26S proteasome > 19S regulatory particle > ATPase components > regulatory component RPT2 (1); Protein homeostasis > ubiquitin-proteasome system > 26S proteasome > 19S regulatory particle > ATPase components > regulatory component RPT3 (1); Protein homeostasis > ubiquitin-proteasome system > 26S proteasome > 19S regulatory particle > ATPase components > regulatory component RPT4 (1); Protein homeostasis > ubiquitin-proteasome system > 26S proteasome > 19S regulatory particle > ATPase components > regulatory component RPT5 (1); Protein homeostasis > ubiquitin-proteasome system > 26S proteasome > 19S regulatory particle > ATPase components > regulatory component RPT6 (1)

Protein homeostasis > ubiquitin-proteasome system > 26S proteasome > 19S regulatory particle > ATPase components > regulatory component RPT1 (1):
CBR_g16934

Protein homeostasis > ubiquitin-proteasome system > 26S proteasome > 19S regulatory particle > ATPase components > regulatory component RPT2 (1):
CBR_g74691

Protein homeostasis > ubiquitin-proteasome system > 26S proteasome > 19S regulatory particle > ATPase components > regulatory component RPT3 (1):
CBR_g34243

Protein homeostasis > ubiquitin-proteasome system > 26S proteasome > 19S regulatory particle > ATPase components > regulatory component RPT4 (1):
CBR_g6594

Protein homeostasis > ubiquitin-proteasome system > 26S proteasome > 19S regulatory particle > ATPase components > regulatory component RPT5 (1):
CBR_g29366

Protein homeostasis > ubiquitin-proteasome system > 26S proteasome > 19S regulatory particle > ATPase components > regulatory component RPT6 (1):
CBR_g40799
